Gluconeogenesis in Chitinophaga lutea

Class: Carbohydrate biosynthesis. Proteins placed by automatic annotation (unreviewed entries).

Member: glucose-6-phosphate isomerase (EC 5.3.1.9). Genes: pgi (EGT74_14250, A0A3N4PHP2)
  alpha-D-glucose 6-phosphate = beta-D-fructose 6-phosphate [RHEA:11816]
Member: triose-phosphate isomerase (EC 5.3.1.1). Genes: tpiA (EGT74_18835, A0A3N4PMN4)
  D-glyceraldehyde 3-phosphate = dihydroxyacetone phosphate [RHEA:18585]
Member: phosphoenolpyruvate carboxykinase (ATP) (EC 4.1.1.49). Genes: pckA (EGT74_22990, A0A3N4PMB7)
  oxaloacetate + ATP = phosphoenolpyruvate + ADP + CO2 [RHEA:18617]
Member: pyruvate carboxylase (EC 6.4.1.1). Genes: EGT74_14370 (A0A3N4PKA2)
  hydrogencarbonate + pyruvate + ATP = oxaloacetate + ADP + phosphate + H(+) [RHEA:20844]
